Pyruvate fermentation in Seonamhaeicola algicola

Class: Fermentation. Proteins placed by automatic annotation (unreviewed entries).

Sub-pathway: formate from pyruvate
Step 1 of 1: formate C-acetyltransferase (EC 2.3.1.54). Genes: pflB (FUA26_11190, A0A5C7AMQ8)
  formate + acetyl-CoA = pyruvate + CoA [RHEA:11844]
